Organism: Homo sapiens

Components:
- CFHR2 (Complement factor H-related protein 2, UniProt P36980)
- CFHR1 (Complement factor H-related protein 1, UniProt Q03591)

hu.MAP: huMAP3_01713.1
Evidence: machine learning method evidence used in automatic assertion (ECO:0008004)

Complex: Predicted complex CFHR1-CFHR2
Complex Portal accession: CPX-18639